Gut microbiome atlas model msp_0160: Cysteine and methionine metabolism
Organism: [Faecalitalea] sp. UBA637 (metagenomic species pangenome msp_0160)
26 reactions.
The model file names no subsystems; reactions are grouped by the subsystem or pathway that their identifiers have in BiGG, VMH, KEGG or MetaCyc, so a group may be only a fragment of its pathway.

reaction | equation | compartment | EC | gene rule | PMID
serine O-acetyltransferase | Acetyl-CoA + L-Serine => CoA + O-Acetyl-L-serine | cytosol | 2.3.1.30 | - | -
O3-Acetyl-L-serine acetate-lyase (adding hydrogen sulfide) | H2S + O-Acetyl-L-serine => Acetate + H+ + L-Cysteine | cytosol | 2.5.1.47, 2.5.1.65, 4.2.99.8 | - | -
L-Cysteine L-homocysteine-lyase (deaminating) | H2O + L-Cysteine => NH3 + Pyruvate + H2S | cytosol | 4.1.99.1, 4.4.1.1, 4.4.1.8 | - | -
L-Cystine Lysteine-lyase (deaminating) | H2O + L-Cystine <=> NH3 + Pyruvate + Thiocysteine | cytosol | 4.4.1.1, 4.4.1.8 | - | -
O-Acetyl-L-homoserine acetate-lyase (adding methanethiol) | H2S + O-Acetyl-L-homoserine => Acetate + H+ + Homocysteine | cytosol | 2.5.1.49, 4.2.99.8, 4.2.99.10 | - | -
5-Methyltetrahydropteroyltri-L-glutamate:L-homocysteine | 5-Methyltetrahydropteroyltri-L-glutamate + Homocysteine => L-Methionine + Tetrahydropteroyltri-L-glutamate | cytosol | 2.1.1.14 | - | -
ATP:L-methione S-adenosyltransferase | H2O + ATP + L-Methionine <=> Phosphate + PPi + S-Adenosyl-L-methionine | cytosol | 2.5.1.6 | - | -
S-Adenosyl-L-methionine carboxy-lyase | S-Adenosyl-L-methionine + H+ => CO2 + S-Adenosylmethioninamine | cytosol | 4.1.1.50 | - | -
S-Adenosylmethioninamine:putrescine 3-aminopropyltransferase | Putrescine + S-Adenosylmethioninamine => H+ + 5-Methylthioadenosine + Spermidine | cytosol | 2.5.1.16 | - | -
Methylthioadenosine methylthioribohydrolase | H2O + 5-Methylthioadenosine <=> Adenine + 5-Methylthio-D-ribose | cytosol | 3.2.2.16, 3.2.2.9 | - | -
S-Adenosyl-L-homocysteine homocysteinylribohydrolase | H2O + S-Adenosyl-homocysteine <=> Adenine + S-Ribosylhomocysteine | cytosol | 3.2.2.9 | - | -
5'-Methylthioadenosine:orthophosphate | Phosphate + H+ + 5-Methylthioadenosine <=> Adenine + methylthioribose-1-phosphate | cytosol | 2.4.2.28 | - | -
5-Methylthio-5-deoxy-D-ribose-1-phosphate ketol-isomerase | methylthioribose-1-phosphate <=> methylthioribulose-1-phosphate | cytosol | 5.3.1.23 | - | -
S-Methyl-5-thio-D-ribulose-1-phosphate hydro-lyase | methylthioribulose-1-phosphate => H2O + 2,3-diketo5-methylthio-1-phosphopentane | cytosol | 4.2.1.109 | - | -
S-Adenosylmethioninamine:putrescine 3-aminopropyltransferase | Spermidine + S-Adenosylmethioninamine => H+ + 5-Methylthioadenosine + Spermine | cytosol | 2.5.1.16, 2.5.1.22 | - | -
S-Adenosyl-L-methionine:DNA (cytosine-5-)-methyltransferase | S-Adenosyl-L-methionine + DNA cytosine => S-Adenosyl-homocysteine + H+ + DNA 5-methylcytosine | cytosol | 2.1.1.37 | - | -
2-keto-4-methylthiobutyrate transamination | L-Glutamate + 4-methylthio 2-oxobutyrate <=> 2-Oxoglutarate + L-Methionine | cytosol | 2.6.1.5, 2.6.1.57 | - | -
L-Cysteine:2-oxoglutarate aminotransferase | 2-Oxoglutarate + L-Cysteine <=> L-Glutamate + Mercaptopyruvate | cytosol | 2.6.1.3, 2.6.1.1 | - | -
L-Cysteate:2-oxoglutarate aminotransferase | 2-Oxoglutarate + L-Cysteate <=> L-Glutamate + 3-Sulfopyruvate | cytosol | 2.6.1.1 | - | -
3-Sulfino-L-alanine:2-oxoglutarate aminotransferase | L-Glutamate + 3-Sulfinopyruvate => 2-Oxoglutarate + 3-Sulfinoalanine | cytosol | 2.6.1.1 | - | -
3-Mercaptolactate:NAD+ oxidoreductase | NADH + H+ + Mercaptopyruvate => NAD + 3-Mercaptolactate | cytosol | 1.1.1.27 | - | -
L-Serine hydro-lyase (deaminating) | L-Serine <=> H2O + Dehydroalanine | cytosol | 4.3.1.17 | - | -
Acetyl-CoA:L-homoserine O-acetyltransferase | Acetyl-CoA + L-Homoserine => CoA + O-Acetyl-L-homoserine | cytosol | 2.3.1.31 | - | -
O-Acetyl-L-homoserine acetate-lyase (adding methanethiol) | H2S2O3 + O-Acetyl-L-homoserine + trdrd => Acetate + Sulfite + Homocysteine + trdox | cytosol | 2.5.1.49 | - | -
Succinyl-CoA:L-homoserine O-succinyltransferase | Succinyl-CoA + L-Homoserine => CoA + O-Succinyl-L-homoserine | cytosol | 2.3.1.46 | - | -
L-methionine:oxidized-thioredoxin S-oxidoreductase | L-Methionine S-oxide + trdrd => H2O + L-Methionine + trdox | cytosol | 1.8.4.13, 1.8.4.14 | - | -